A KEGG organism pathway
Organism: Dolichospermum compactum (Prokaryotes > Bacteria > Cyanobacteriota > Dolichospermum)
Derived from the reference map by orthology, which does not show that the pathway is active here.
Only part of this genome's gene assignments is listed here.

[Genes]
- NIES806_33080: preprotein translocase SecA subunit [K03070; EC 7.4.2.8]
- NIES806_14580: preprotein translocase subunit SecE [K03073]
- NIES806_04760: signal recognition particle protein [K03106; EC 3.6.5.4]
- NIES806_30530: Sec-independent protein translocase, TatC subunit [K03118]

This pathway is Bacterial secretion system - Dolichospermum compactum.
KEGG pathway dcm03070
Class: Environmental Information Processing > Membrane transport
